EMBL GEMs Hyphomonas adhaerens MHS 3: Transport, extracellular
Organism: Hyphomonas adhaerens MHS 3
35 reactions and 20 genes.
The model file names no subsystems; reactions are grouped by the subsystem or pathway that their identifiers have in BiGG, VMH, KEGG or MetaCyc, so a group may be only a fragment of its pathway.

1. Acetaldehyde reversible transport (ACALDt)
   Acetaldehyde [extracellular space] <-> Acetaldehyde [cytosol]
   Genes: none (spontaneous)

2. 2 oxoglutarate reversible transport via symport (AKGt2r)
   2-Oxoglutarate [extracellular space] + H+ [extracellular space] <-> 2-Oxoglutarate [cytosol] + H+ [cytosol]
   Genes: WP_084331925.1

3. L alanine reversible transport via proton symport (ALAt2r)
   L-Alanine [extracellular space] + H+ [extracellular space] <-> L-Alanine [cytosol] + H+ [cytosol]
   Genes: WP_051595900.1

4. Alanine-Sodium symporter (ALAt4)
   L-Alanine [extracellular space] + Sodium [extracellular space] -> L-Alanine [cytosol] + Sodium [cytosol]
   Genes: WP_051595900.1

5. L arganine reversible transport via proton symport (ARGt2r)
   L-Arginine [extracellular space] + H+ [extracellular space] -> L-Arginine [cytosol] + H+ [cytosol]
   Genes: WP_035573546.1

6. ARGtiDF (ARGt5r)
   L-Arginine [extracellular space] <-> L-Arginine [cytosol]
   Genes: WP_035573546.1

7. Benzoate transport (diffusion) (BZt)
   Benzoate [extracellular space] <-> Benzoate [cytosol]
   Genes: none (spontaneous)

8. Choline transport via proton symport (CHLt2)
   Choline [extracellular space] + H+ [extracellular space] <-> Choline [cytosol] + H+ [cytosol]
   Genes: WP_035571063.1 or WP_084332042.1

9. CO2 transporter via diffusion (CO2t)
   CO2 [extracellular space] <-> CO2 [cytosol]
   Genes: none (spontaneous)

10. Deoxyadenosine transport in via proton symport (DADNt2)
   Deoxyadenosine [extracellular space] + H+ [extracellular space] -> Deoxyadenosine [cytosol] + H+ [cytosol]
   Genes: WP_035573780.1

11. Deoxycytidine transport in via proton symport (DCYTt2)
   Deoxycytidine [extracellular space] + H+ [extracellular space] -> Deoxycytidine [cytosol] + H+ [cytosol]
   Genes: WP_035573780.1

12. D lactate transport via proton symport (D_LACt2)
   H+ [extracellular space] + D-Lactate [extracellular space] <-> H+ [cytosol] + D-Lactate [cytosol]

13. Deoxyuridine transport in via proton symport (DURIt2)
   Deoxyuridine [extracellular space] + H+ [extracellular space] -> Deoxyuridine [cytosol] + H+ [cytosol]
   Genes: WP_035573780.1

14. Ethanolamine transport via diffusion  extracellular (ETHAt)
   Ethanolamine [extracellular space] <-> Ethanolamine [cytosol]

15. Glyceraldehyde facilitated diffusion (GLYALDt)
   D-Glyceraldehyde [extracellular space] <-> D-Glyceraldehyde [cytosol]
   Genes: WP_035570788.1

16. Glycolate transport via proton symport, reversible (GLYCLTt2r)
   Glycolate [extracellular space] + H+ [extracellular space] <-> Glycolate [cytosol] + H+ [cytosol]

17. Glycerol transport via channel (GLYCt)
   Glycerol [cytosol] <-> Glycerol [extracellular space]
   Genes: WP_035570788.1

18. Glycine reversible transport via proton symport (GLYt2r)
   Glycine [extracellular space] + H+ [extracellular space] <-> Glycine [cytosol] + H+ [cytosol]
   Genes: WP_051595900.1

19. H2O transport via diffusion (H2Ot)
   H2O [extracellular space] <-> H2O [cytosol]
   Genes: none (spontaneous)

20. H2St
   Hydrogen sulfide [extracellular space] <-> Hydrogen sulfide [cytosol]
   Genes: none (spontaneous)

21. Potassium reversible transport  via proton symport (Kt2r)
   H+ [extracellular space] + Potassium [extracellular space] -> H+ [cytosol] + Potassium [cytosol]
   Genes: WP_035568558.1 or WP_051595826.1

22. LYStiDF (LYSt5r)
   L-Lysine [extracellular space] <-> L-Lysine [cytosol]
   Genes: WP_035573546.1

23. Sodium proton antiporter  HNA is 11 (NAt3_1)
   Sodium [cytosol] + H+ [extracellular space] -> H+ [cytosol] + Sodium [extracellular space]
   Genes: WP_035569188.1 or WP_035570592.1 or WP_035570593.1 or WP_035570594.1 or WP_035571961.1

24. Ammonia reversible transport (NH4t)
   Ammonium [extracellular space] <-> Ammonium [cytosol]
   Genes: WP_035569650.1 (can also be spontaneous)

25. O2 transport  diffusion (O2t)
   O2 [extracellular space] <-> O2 [cytosol]
   Genes: none (spontaneous)

26. Ornithine transport via diffusion (ORNt)
   Ornithine [extracellular space] <-> Ornithine [cytosol]
   Genes: WP_035573546.1

27. Phosphate reversible transport via symport (PIt2r)
   H+ [extracellular space] + Phosphate [extracellular space] <-> H+ [cytosol] + Phosphate [cytosol]
   Genes: WP_035569179.1 or WP_035573014.1

28. L proline reversible transport via proton symport (PROt2r)
   H+ [extracellular space] + L-Proline [extracellular space] <-> H+ [cytosol] + L-Proline [cytosol]
   Genes: WP_035574137.1 or WP_084331925.1

29. Na+/Proline-L symporter (PROt4)
   Sodium [extracellular space] + L-Proline [extracellular space] -> Sodium [cytosol] + L-Proline [cytosol]
   Genes: WP_035574137.1

30. Pyridoxine transport via diffusion (PYDXNtr)
   Pyridoxine [extracellular space] <-> Pyridoxine [cytosol]

31. Spermidine transport out via proton antiport (SPMDt3)
   Spermidine [cytosol] + H+ [extracellular space] -> H+ [cytosol] + Spermidine [extracellular space]
   Genes: WP_035568907.1

32. Succinate transport via proton symport (SUCCt2r)
   H+ [extracellular space] + Succinate [extracellular space] <-> H+ [cytosol] + Succinate [cytosol]
   Genes: WP_035569752.1

33. Urea transport via facilitate diffusion (UREAt)
   Urea [extracellular space] <-> Urea [cytosol]
   Genes: WP_035570788.1

34. Uridine transport in via proton symport (URIt2)
   H+ [extracellular space] + Uridine [extracellular space] -> H+ [cytosol] + Uridine [cytosol]
   Genes: WP_035573780.1

35. Xanthine reversible transport (XANt)
   Xanthine [extracellular space] <-> Xanthine [cytosol]